Lipid A biosynthesis in Jeongeupia USM3

Genome GCF_001808185.1 (Betaproteobacteria); 9 of 9 orthologous groups present.

- LpxA, Acyl-[acyl carrier protein]--UDP-N-acetylglucosamine O-acyltransferase (COG1043; EC 2.3.1.129): BJP62_RS02790 (WP_070526245.1, 258 aa)
- LpxC, UDP-3-O-acyl-N-acetylglucosamine deacetylase (COG0774; EC 3.5.1.108): BJP62_RS11510 (WP_070529770.1, 304 aa)
- LpxD, UDP-3-O-[3-hydroxymyristoyl] glucosamine N-acyltransferase (COG1044; EC 2.3.1.191): BJP62_RS02800 (WP_070526248.1, 348 aa)
- LpxB, Lipid A disaccharide synthetase (COG0763; EC 2.4.1.182): BJP62_RS02785 (WP_070526243.1, 394 aa)
- LpxK, Tetraacyldisaccharide-1-P 4'-kinase (Lipid A 4'-kinase) (COG1663; EC 2.7.1.130): BJP62_RS14630 (WP_070530755.1, 338 aa)
- KdsA, 3-deoxy-D-manno-octulosonic acid (KDO) 8-phosphate synthase (COG2877; EC 2.5.1.55): BJP62_RS02595 (WP_070526178.1, 283 aa)
- KdsB, CMP-2-keto-3-deoxyoctulosonic acid synthetase (COG1212; EC 2.7.7.38): BJP62_RS14640 (WP_070530760.1, 255 aa)
- KdtA, 3-deoxy-D-manno-octulosonic-acid transferase (COG1519; EC 2.4.99.12;EC 2.4.99.13): BJP62_RS10120 (WP_070529506.1, 422 aa)
- LpxP, Palmitoleoyl-ACP: Kdo2-lipid-IV acyltransferase (COG1560; EC 2.3.1.242): BJP62_RS07970 (WP_070528692.1, 292 aa), BJP62_RS09745 (WP_070529385.1, 305 aa), BJP62_RS09750 (WP_070529387.1, 291 aa)
